Thiomonas intermedia K12
========================

Carbohydrate-active enzymes of this genome, by CAZy family (locus or protein name [GenBank protein]).
Taxonomy ID: 75379
Lineage: cellular organisms; Bacteria; Pseudomonadati; Pseudomonadota; Betaproteobacteria; Burkholderiales; Burkholderiales genera incertae sedis; Thiomonas; Thiomonas intermedia
Glycoside Hydrolases (GH) in 14 proteins; GlycosylTransferases (GT) in 36 proteins; Carbohydrate Esterases (CE) in 3 proteins; Carbohydrate-Binding Modules (CBM) in 3 proteins

GH3
  Tint_2374 [ADG31723.1]
GH23
  Tint_0722 [ADG30118.1]
  Tint_0518 [ADG29918.1]
  Tint_2101 [ADG31452.1]
  Tint_2522 [ADG31863.1]
GH73
  Tint_1190 [ADG30580.1]
GH77
  Tint_1098 [ADG30488.1]
GH102
  Tint_3125 [ADG32452.1]
GH103
  Tint_2562 [ADG31903.1]
GH166+CE21
  Tint_1015 [ADG30409.1]
GHnc
  Tint_2019 [ADG31376.1]
  Tint_1929 [ADG31292.1]
GT2
  Tint_1508 [ADG30890.1]
  Tint_1313 [ADG30701.1]
  Tint_0256 [ADG29668.1]
  Tint_1446 [ADG30828.1]
  Tint_0326 [ADG29738.1]
  Tint_1738 [ADG31108.1]
  Tint_2447 [ADG31796.1]
  Tint_2448 [ADG31797.1]
  Tint_0327 [ADG29739.1]
  Tint_1186 [ADG30576.1]
  Tint_2443 [ADG31792.1]
GT2+GT2
  Tint_0324 [ADG29736.1]
GT4
  Tint_2148 [ADG31499.1]
  Tint_2444 [ADG31793.1]
  Tint_1513 [ADG30895.1]
  Tint_2741 [ADG32082.1]
  Tint_1008 [ADG30402.1]
  Tint_1511 [ADG30893.1]
  Tint_0325 [ADG29737.1]
GT5
  Tint_1093 [ADG30483.1]
GT9
  Tint_2763 [ADG32104.1]
  Tint_0985 [ADG30379.1]
  Tint_0946 [ADG30340.1]
GT19
  Tint_2127 [ADG31478.1]
GT20
  Tint_2683 [ADG32024.1]
GT28
  Tint_2650 [ADG31991.1]
  Tint_0365 [ADG29776.1]
GT30
  Tint_0947 [ADG30341.1]
GT35
  Tint_1092 [ADG30482.1]
GT41
  Tint_0323 [ADG29735.1]
GT51
  Tint_2535 [ADG31876.1]
  Tint_0020 [ADG29436.1]
  Tint_0660 [ADG30060.1]
GT83
  Tint_1735 [ADG31105.1]
  Tint_1265 [ADG30653.1]
GT104
  Tint_1106 [ADG30496.1]
CE4
  Tint_2242 [ADG31592.1]
CE11
  Tint_0371 [ADG29782.1]
CBM48+GH13
  Tint_1097 [ADG30487.1]
  Tint_1096 [ADG30486.1]
CBM50
  Tint_0403 [ADG29813.1]